Secondary metabolism > betaines > glycinebetaine biosynthesis > betaine-aldehyde dehydrogenase
Ceratophyllum demersum, MapMan bin assignment (PLAZA 5.0)

Identifier: 9.3.1.2
Parent bin: Secondary metabolism > betaines > glycinebetaine biosynthesis

Genes assigned to this bin (1):
- CDE06G2133
